A KEGG organism pathway
Organism: Paracoccus saliphilus (Prokaryotes > Bacteria > Alphaproteobacteria > Paracoccus)
Genes are placed on KEGG's reference pathway by orthology. The organism may not use every step.

## Interactions and regulation (reference wiring, genes placed by orthology)
* Key: -> activation, -| inhibition, => induced expression, =| repressed expression, --- binding, -+- dissociation, ..> indirect effect, -/- lost interaction, ... state change.
* Orthophosphate is linked to JHX88_04685 [phoR] (relation type not given)
* JHX88_04685 [phoR] -> phoB (phosphorylation)
* phoB => JHX88_08915 [ALP]
* Potassium cation is linked to JHX88_08555 [envZ] (relation type not given)
* JHX88_08555 [envZ] -> JHX88_03920 [ompR] (phosphorylation)
* Potassium cation -> JHX88_10385 [kdpD]
* JHX88_10385 [kdpD] -> JHX88_10390 [kdpE] (phosphorylation)
* JHX88_10390 [kdpE] => kdpA; kdpB; kdpC

## Genes
* JHX88_04685: two-component sensor histidine kinase [K07636; EC 2.7.13.3]
* phoB (JHX88_09000): phosphate regulon transcriptional regulator PhoB [K07657]
* phoB (JHX88_15060): phosphate regulon transcriptional regulator PhoB [K07657]
* JHX88_08915: alkaline phosphatase [K01077; EC 3.1.3.1]
* JHX88_02955: alkaline phosphatase
* family: protein [K01113; EC 3.1.3.1]
* [EC:3.1.3.1]
* JHX88_08930: PstS family phosphate ABC transporter substrate-binding protein [K02040]
* JHX88_08975: substrate-binding domain-containing protein [K02040]
* JHX88_15085: substrate-binding domain-containing protein [K02040]
* JHX88_08555: HAMP domain-containing protein [K07638; EC 2.7.13.3]
* JHX88_03920: response regulator [K07659]
* JHX88_04710: DegQ family serine endoprotease [K04771; EC 3.4.21.107]
* JHX88_20715: flagellin [K02406]
* motA (JHX88_06695): flagellar motor stator protein MotA [K02556]
* JHX88_10385: sensor histidine kinase KdpD [K07646; EC 2.7.13.3]
* JHX88_10390: response regulator [K07667]
* kdpA (JHX88_10370): potassium-transporting ATPase subunit KdpA [K01546]
* kdpB (JHX88_10375): potassium-transporting ATPase subunit KdpB [K01547; EC 7.2.2.6]
* kdpC (JHX88_10380): potassium-transporting ATPase subunit KdpC [K01548]
* JHX88_09630: sensor histidine kinase [K07649; EC 2.7.13.3]
* JHX88_00245: tripartite tricarboxylate transporter permease [K07793]
* JHX88_00445: tripartite tricarboxylate transporter permease [K07793]
* JHX88_00695: tripartite tricarboxylate transporter permease [K07793]
* JHX88_01780: tripartite tricarboxylate transporter permease [K07793]
* JHX88_09650: tripartite tricarboxylate transporter permease [K07793]
* JHX88_10890: tripartite tricarboxylate transporter permease [K07793]
* JHX88_11300: tripartite tricarboxylate transporter permease [K07793]
* JHX88_11390: tripartite tricarboxylate transporter permease [K07793]
* JHX88_11455: tripartite tricarboxylate transporter permease [K07793]
* JHX88_16315: tripartite tricarboxylate transporter permease [K07793]
* JHX88_00250: tripartite tricarboxylate transporter TctB family protein [K07794]
* JHX88_00700: tripartite tricarboxylate transporter TctB family protein [K07794]
* JHX88_09645: tripartite tricarboxylate transporter TctB family protein [K07794]
* JHX88_10895: tripartite tricarboxylate transporter TctB family protein [K07794]
* JHX88_11305: tripartite tricarboxylate transporter TctB family protein [K07794]
* JHX88_00435: tripartite tricarboxylate transporter substrate binding protein [K07795]
* JHX88_00705: tripartite tricarboxylate transporter substrate binding protein [K07795]
* JHX88_09640: tripartite tricarboxylate transporter substrate binding protein [K07795]
* JHX88_11385: hypothetical protein [K07795]
* JHX88_16325: tripartite tricarboxylate transporter substrate binding protein [K07795]
* JHX88_09325: COX15/CtaA family protein [K02259; EC 1.17.99.9]
* dnaA (JHX88_00005): chromosomal replication initiator protein DnaA [K02313]
* JHX88_09790: hypothetical protein [K07675; EC 2.7.13.3]
* JHX88_15430: autoinducer binding domain-containing protein [K07782]
* JHX88_04425: beta-lactamase [K01467; EC 3.5.2.6]

Name of this pathway: Two-component system - Paracoccus saliphilus
KEGG pathway psap02020
Class: Environmental Information Processing > Signal transduction
